# Pfkp
Organism: Rattus norvegicus (translated from human by orthology)
Evidence: text mining, prediction, high-throughput screens or automatic expansion of pathway diagrams; not curated as such by hand
Identifier: A0A8I6B663

Text-mined or predicted regulation:
Egf acts on Pfkp [BEL-Large-Corpus, REACH; PMID 17081983, 29038421]
A6HND0 acts on Pfkp [REACH; PMID 29677490]
Slc2a1 (Solute carrier family 2, facilitated glucose transporter member 1) acts on Pfkp [REACH; PMID 29677490]
D3ZGG0 induces transcription of Pfkp [GEREDB; PMID 16862226]
Epas1 regulates transcription of Pfkp [PAZAR, DoRothEA confidence D; PMID 20061373]
Esr1 regulates transcription of Pfkp [HTRIdb, PAZAR, DoRothEA confidence D; PMID 18414489]
Transcription factors without a cited paper, each regulates transcription of Pfkp: A0A8I5ZMQ8, A6IHU9, E2f4, Foxa1, Gata2, Gata3, Hnf4a, Mitf, Prdm14, Tfap2c [PAZAR, DoRothEA confidence D]; A0A8I6AMA1, A6HJ62, A6I0N3, E2f6, Kdm5b, Klf6, Myc, Mynn, Neurod1, Nfatc1, Pax8, Snai2, Thap1, Zfp644, Znf750 [ReMap, DoRothEA confidence D]; Egr1 [JASPAR, PAZAR, DoRothEA confidence C]; Ets1, Zfp263 [PAZAR, ReMap, DoRothEA confidence B]; Fos [HOCOMOCO, PAZAR, DoRothEA confidence C]; Runx1 [HOCOMOCO, JASPAR, PAZAR, DoRothEA confidence C]; Sp3 [RegNetwork, TRED, DoRothEA confidence D]; Zeb1 [HOCOMOCO, ReMap, DoRothEA confidence C]